Pathway: Phenylalanine metabolism - Thermanaerovibrio acidaminovorans
KEGG pathway tai00360
Organism: Thermanaerovibrio acidaminovorans (Prokaryotes > Bacteria > Synergistota > Thermanaerovibrio)
Projected from a reference pathway through KEGG orthologs, so not all of it need apply to this organism.
Class: Metabolism > Amino acid metabolism

Reactions
- Phenylpyruvate <=> L-Phenylalanine. L-Phenylalanine + 2-Oxoglutarate <=> Phenylpyruvate + L-Glutamate (R00694, EC 2.6.1.1, 2.6.1.9). Catalysed by aspartate aminotransferase: Taci_0746; histidinol-phosphate aminotransferase: Taci_0230, Taci_0938, Taci_0978.
